Organism: Pan troglodytes

Receptors in cell-cell communication lists:
ACVR1: listed by ConnectomeDB2025; inferred from the human pair; PMID 21102460
ACVR2A: listed by ConnectomeDB2025; inferred from the human pair; PMID 28126904
BMPR1A: listed by ConnectomeDB2025; inferred from the human pair; PMID 11241215, 28126904, 8006002
BMPR1B: listed by ConnectomeDB2025; inferred from the human pair; PMID 11282024, 7811286, 8006002
BMPR2: listed by ConnectomeDB2025; inferred from the human pair; PMID 28126904, 7644468, 7673243
CDCP1: listed by ConnectomeDB2025; inferred from the human pair; PMID 31302030
HJV: listed by ConnectomeDB2025; inferred from the human pair; PMID 18326817, 23029472
MUSK: listed by ConnectomeDB2025; inferred from the human pair; PMID 27601729
RGMA: listed by ConnectomeDB2025; inferred from the human pair; PMID 23029472
RGMB: listed by ConnectomeDB2025; inferred from the human pair; PMID 15671031, 23029472

Ligand: BMP4